Glycerophospholipid metabolism in Blastococcus saxobsidens

Class: Membrane lipid metabolism. Proteins placed by automatic annotation (unreviewed entries).

Member: glycerol-3-phosphate dehydrogenase [NAD(P)(+)] (EC 1.1.1.94); glycerol-3-phosphate dehydrogenase (NAD(+)) (EC 1.1.1.8). Genes: gpsA (BKA19_2473, A0A4Q7Y7S9)
  sn-glycerol 3-phosphate + NAD(+) = dihydroxyacetone phosphate + NADH + H(+) [RHEA:11092]
  sn-glycerol 3-phosphate + NADP(+) = dihydroxyacetone phosphate + NADPH + H(+) [RHEA:11096]
